MapMan bin: Cellular respiration > glycolysis > methylglyoxal degradation > hydroxy-acyl-glutathione hydrolase (GLX2)
Species: Glycine max
Database: MapMan bin assignment (MapMan store resource 533)
Identifier: 2.1.2.2
Parent bin: Cellular respiration > glycolysis > methylglyoxal degradation

Genes assigned to this bin (9):
- glyma.04g224100
- GLYII-9 (putative hydroxyacylglutathione hydrolase)
- GLYII-7 (putative hydroxyacylglutathione hydrolase)
- GLYII-4 (putative hydroxyacylglutathione hydrolase)
- GLYII-3 (putative hydroxyacylglutathione hydrolase)
- glyma.18g163500
- GLYII-8 (putative hydroxyacylglutathione hydrolase)
- GLYII-5 (putative hydroxyacylglutathione hydrolase)
- GLYII-1 (hydroxyacylglutathione hydrolase cytoplasmic-like)
